Glycerol degradation via glycerol kinase pathway in Corynebacterium silvaticum

Class: Polyol metabolism. Proteins placed by automatic annotation (unreviewed entries).

Sub-pathway: sn-glycerol 3-phosphate from glycerol
Step 1 of 1: glycerol kinase (EC 2.7.1.30). Genes: glpK (CBE74_00645, A0A7Y4UPH4)
  glycerol + ATP = sn-glycerol 3-phosphate + ADP + H(+) [RHEA:21644]
